Organism: Triticum aestivum
Source: MapMan bin assignment (PLAZA 5.0)

Genes assigned to this bin (4):
- LOC100037605 (ABC transporter C family member 2)
- LOC123054603 (ABC transporter C family member 2)
- LOC123068687 (ABC transporter C family member 2-like)
- LOC123190459 (ABC transporter C family member 2)

MapMan bin: External stimuli response > toxic compounds > arsenic > vacuolar sequestration > glutathione S-conjugate transporter
Identifier: 26.7.2.4.1
Parent bin: External stimuli response > toxic compounds > arsenic > vacuolar sequestration
